Glycolysis in Metschnikowia pulcherrima

Class: Carbohydrate degradation. Proteins placed by automatic annotation (unreviewed entries).

Sub-pathway: D-glyceraldehyde 3-phosphate and glycerone phosphate from D-glucose
Step 1 of 4: hexokinase (EC 2.7.1.1); glucokinase (EC 2.7.1.2). Genes: HF325_004566 (A0A8H7LD77)
  D-glucose + ATP = D-glucose 6-phosphate + ADP + H(+) [RHEA:17825]
  a D-hexose + ATP = a D-hexose 6-phosphate + ADP + H(+) [RHEA:22740]
  D-fructose + ATP = D-fructose 6-phosphate + ADP + H(+) [RHEA:16125]
Step 2 of 4: glucose-6-phosphate isomerase (EC 5.3.1.9). Genes: pgi (HF325_002752, A0A8H7LFY7)
  alpha-D-glucose 6-phosphate = beta-D-fructose 6-phosphate [RHEA:11816]
Step 3 of 4: 6-phosphofructokinase (EC 2.7.1.11). Genes: HF325_006376 (A0A8H7L8B7), HF325_006001 (A0A8H7L9H5)
  beta-D-fructose 6-phosphate + ATP = beta-D-fructose 1,6-bisphosphate + ADP + H(+) [RHEA:16109]
Step 4 of 4: fructose-bisphosphate aldolase (EC 4.1.2.13). Genes: HF325_000328 (A0A8H7LCB9)
  beta-D-fructose 1,6-bisphosphate = D-glyceraldehyde 3-phosphate + dihydroxyacetone phosphate [RHEA:14729]

Sub-pathway: D-glyceraldehyde 3-phosphate from glycerone phosphate
Step 1 of 1: triose-phosphate isomerase (EC 5.3.1.1). Genes: HF325_001790 (A0A8H7GX64)
  D-glyceraldehyde 3-phosphate = dihydroxyacetone phosphate [RHEA:18585]

Sub-pathway: pyruvate from D-glyceraldehyde 3-phosphate
Step 1 of 5: glyceraldehyde-3-phosphate dehydrogenase (phosphorylating) (EC 1.2.1.12); glyceraldehyde-3-phosphate dehydrogenase (NAD(P)(+)) (phosphorylating) (EC 1.2.1.59). Genes: HF325_001544 (A0A8H7GWW8)
  D-glyceraldehyde 3-phosphate + phosphate + NAD(+) = (2R)-3-phospho-glyceroyl phosphate + NADH + H(+) [RHEA:10300]
Step 3 of 5: phosphoglycerate mutase (2,3-diphosphoglycerate-dependent) (EC 5.4.2.11); phosphoglycerate mutase (2,3-diphosphoglycerate-independent) (EC 5.4.2.12). Genes: HF325_006844 (A0A8H7GJW4), HF325_002160 (A0A8H7GSH1), HF325_000737 (A0A8H7LF34)
  (2R)-2-phosphoglycerate = (2R)-3-phosphoglycerate [RHEA:15901]
Step 4 of 5: phosphopyruvate hydratase (EC 4.2.1.11). Genes: HF325_005317 (A0A8H7LA24)
  (2R)-2-phosphoglycerate = phosphoenolpyruvate + H2O [RHEA:10164]
Step 5 of 5: pyruvate kinase (EC 2.7.1.40). Genes: HF325_005514 (A0A8H7GME7)
  pyruvate + ATP = phosphoenolpyruvate + ADP + H(+) [RHEA:18157]

Not placed at a step:
Other members. Genes: HF325_005235 (A0A8H7GPU3), HF325_000424 (A0A8H7GXZ0), HF325_001348 (A0A8H7LDT4)
